One subsystem of EMBL GEMs Streptomyces cacaoi subsp cacaoi NRRL B 1220, a genome-scale metabolic model of Streptomyces cacaoi subsp cacaoi NRRL B 1220: 4 reactions and 1 gene.
The model file names no subsystems; reactions are grouped by the subsystem or pathway that their identifiers have in BiGG, VMH, KEGG or MetaCyc, so a group may be only a fragment of its pathway.

1. DCPDPS
   Farnesyl diphosphate + 7 Isopentenyl diphosphate => 7 Diphosphate + (E,E,E,E,E,E,E,Z,Z) Decaprenyl diphosphate  (cytosol)

2. UDPDPS2
   Isopentenyl diphosphate + (E,E,E,E,E,E,E,Z,Z) Decaprenyl diphosphate => Diphosphate + Undecaprenyl diphosphate  (cytosol)
   Genes: SCA03_RS18170 [WP_030882245_1]

3. Decaprenyl synthase, EC 2.5.1.91
   Farnesyl diphosphate + 7 Isopentenyl diphosphate => 7 Diphosphate + All trans Decaprenyl diphosphate  (cytosol)

4. Undecaprenyl-diphosphate synthase
   Isopentenyl diphosphate + All trans Decaprenyl diphosphate => Diphosphate + Undecaprenyl diphosphate  (cytosol)
   Genes: SCA03_RS18170 [WP_030882245_1]

Subsystem: Polyprenyl Metabolism